MapMan bin: Cell wall organisation > sporopollenin > biosynthesis > tetraketide alpha-pyrone reductase (TKPR)
Species: Sequoiadendron giganteum
Database: MapMan bin assignment (PLAZA 5.0)
Identifier: 21.8.1.6
Parent bin: Cell wall organisation > sporopollenin > biosynthesis

Genes assigned to this bin (6):
SEGI_07045, SEGI_13086, SEGI_16594, SEGI_22014, SEGI_22213, SEGI_27767
